# Cyanoamino acid metabolism - Limosilactobacillus reuteri SD2112
KEGG pathway lru00460
Organism: Limosilactobacillus reuteri SD2112 (Prokaryotes > Bacteria > Bacilli > Limosilactobacillus)
Projected from a reference pathway through KEGG orthologs, so not all of it need apply to this organism.
Class: Metabolism > Metabolism of other amino acids

Reactions:
  L-Aspartate => L-Asparagine. ATP + L-Aspartate + Ammonia <=> AMP + Diphosphate + L-Asparagine (R00483, EC 6.3.1.1). Catalysed by aspartate--ammonia ligase: asnA (HMPREF0538_21101).
  L-Asparagine => L-Aspartate. L-Asparagine + H2O <=> L-Aspartate + Ammonia (R00485, EC 3.5.1.1). Catalysed by L-asparaginase: HMPREF0538_21112.
  Glycine <=> L-Serine. 5,10-Methylenetetrahydrofolate + Glycine + H2O <=> Tetrahydrofolate + L-Serine (R00945, EC 2.1.2.1). Catalysed by glycine hydroxymethyltransferase: glyA (HMPREF0538_21675).
